Organism: Homo sapiens

Components:
1. CASTOR2 (Cytosolic arginine sensor for mTORC1 subunit 2, UniProt A6NHX0)
2. SEC31A (Protein transport protein Sec31A, UniProt O94979)
3. SESN2 (Sestrin-2, UniProt P58004)
4. CASTOR1 (Cytosolic arginine sensor for mTORC1 subunit 1, UniProt Q8WTX7)
5. WDR24 (GATOR2 complex protein WDR24, UniProt Q96S15)
6. MIOS (GATOR2 complex protein MIOS, UniProt Q9NXC5)

hu.MAP: huMAP3_12948.1
Evidence: machine learning method evidence used in automatic assertion (ECO:0008004)

Complex: Predicted complex CASTOR1-CASTOR2-MIOS-SEC31A and others
Complex Portal accession: CPX-15703